Pathway: Pantothenate and CoA biosynthesis - Pediococcus damnosus
KEGG pathway pdm00770
Organism: Pediococcus damnosus (Prokaryotes > Bacteria > Bacilli > Pediococcus)
Derived from the reference map by orthology, which does not show that the pathway is active here.
Only part of this genome's gene assignments is listed here.
Class: Metabolism > Metabolism of cofactors and vitamins

[Coenzyme A biosynthesis, pantothenate => CoA (module M00120, complete in this genome)]
1) Pantothenate => D-4'-Phosphopantothenate. Reaction R03018.
2) D-4'-Phosphopantothenate => (R)-4'-Phosphopantothenoyl-L-cysteine. CTP + D-4'-Phosphopantothenate + L-Cysteine <=> CMP + Diphosphate + (R)-4'-Phosphopantothenoyl-L-cysteine (R04231, EC 6.3.2.5). Catalysed by phosphopantothenoylcysteine decarboxylase / phosphopantothenate---cysteine ligase: ADU72_2002.
3) (R)-4'-Phosphopantothenoyl-L-cysteine => Pantetheine 4'-phosphate. (R)-4'-Phosphopantothenoyl-L-cysteine <=> Pantetheine 4'-phosphate + CO2 (R03269, EC 4.1.1.36). Catalysed by phosphopantothenoylcysteine decarboxylase / phosphopantothenate---cysteine ligase: ADU72_2002.
4) Pantetheine 4'-phosphate <=> Dephospho-CoA. ATP + Pantetheine 4'-phosphate <=> Diphosphate + Dephospho-CoA (R03035, EC 2.7.7.3). Catalysed by pantetheine-phosphate adenylyltransferase: ADU72_0277.
5) Dephospho-CoA => CoA. Reaction R00130.

[Modules complete in this genome]
- Coenzyme A biosynthesis, pantothenate => CoA (M00120)
